# Acarbose and validamycin biosynthesis - Bermanella marisrubri
KEGG pathway bmar00525
Organism: Bermanella marisrubri (Prokaryotes > Bacteria > other Gammaproteobacteria > Bermanella)
The steps and any description are KEGG's general ones. This genome's genes are matched to them by orthology.
Only part of this genome's gene assignments is listed here.
Class: Metabolism > Biosynthesis of other secondary metabolites

Reactions
  D-Glucose 1-phosphate => dTDP-glucose. dTTP + D-Glucose 1-phosphate <=> Diphosphate + dTDP-glucose (R02328, EC 2.7.7.24). Catalysed by glucose-1-phosphate thymidylyltransferase: rfbA (HF888_06560).
  dTDP-glucose => dTDP-4-oxo-6-deoxy-D-glucose. dTDP-glucose <=> dTDP-4-oxo-6-deoxy-D-glucose + H2O (R06513, EC 4.2.1.46). Catalysed by dTDP-glucose 4,6-dehydratase: rfbB (HF888_06555).
